Pathway: beta-Lactam resistance - Siminovitchia fortis
KEGG pathway sfor01501
Organism: Siminovitchia fortis (Prokaryotes > Bacteria > Bacilli > Siminovitchia)
Projected from a reference pathway through KEGG orthologs, so not all of it need apply to this organism.
Class: Human Diseases > Drug resistance: antimicrobial

Interactions and regulation (reference wiring, genes placed by orthology):
  Key: -> activation, -| inhibition, => induced expression, =| repressed expression, --- binding, -+- dissociation, ..> indirect effect, -/- lost interaction, ... state change.
  beta-Lactam antibiotics -| QNH23_05920 [mrcA]/QNH23_11410 [mrcA]; QNH23_02445 [pbp1b]; QNH23_09905 [pbp2A]; QNH23_02440 [abcA]
  beta-Lactam antibiotics -> QNH23_10820 [oppA] group (QNH23_10820 [oppA], QNH23_10815 [oppB], QNH23_10805 [oppD], QNH23_10800 [oppF]) (indirect effect)
  QNH23_10820 [oppA] group -> QNH23_15265 [nagZ] (indirect effect)

Genes:
  QNH23_15265: glycoside hydrolase family 3 N-terminal domain-containing protein [K01207; EC 3.2.1.52]
  QNH23_02445: transglycosylase domain-containing protein [K03693]
  QNH23_05920: PBP1A family penicillin-binding protein [K05366; EC 2.4.99.28, 3.4.16.4]
  QNH23_11410: PBP1A family penicillin-binding protein [K05366; EC 2.4.99.28, 3.4.16.4]
  QNH23_10800: ATP-binding cassette domain-containing protein [K10823]
  QNH23_09905: penicillin-binding protein 1A [K12555; EC 2.4.99.28, 3.4.16.4]
  QNH23_10820: peptide ABC transporter substrate-binding protein [K15580]
  QNH23_10815: ABC transporter permease [K15581]
  QNH23_10805: ABC transporter ATP-binding protein [K15583]
  QNH23_02440: ABC transporter ATP-binding protein [K18104; EC 7.6.2.2]
  QNH23_04035: penicillin-binding protein [K18149]
